L-phenylalanine biosynthesis in Solimonas fluminis

Class: Amino-acid biosynthesis. Proteins placed by automatic annotation (unreviewed entries).

Sub-pathway: phenylpyruvate from prephenate
Step 1 of 1: prephenate dehydratase (EC 4.2.1.51); chorismate mutase (EC 5.4.99.5). Genes: C3942_21095 (A0A2S5TAC5)
  prephenate + H(+) = 3-phenylpyruvate + CO2 + H2O [RHEA:21648]
  chorismate = prephenate [RHEA:13897]
